L-valine biosynthesis in Fischerella major NIES-592

Class: Amino-acid biosynthesis. Proteins placed by automatic annotation (unreviewed entries).

Sub-pathway: L-valine from pyruvate
Step 1 of 4: acetolactate synthase (EC 2.2.1.6). Genes: NIES592_13240 (A0A1U7GZD2), NIES592_03045 (A0A1U7H6B9)
  2 pyruvate + H(+) = (2S)-2-acetolactate + CO2 [RHEA:25249]
Step 2 of 4: ketol-acid reductoisomerase (NADP(+)) (EC 1.1.1.86); ketol-acid reductoisomerase [NAD(P)(+)] (EC 1.1.1.383). Genes: ilvC (NIES592_08970, A0A1U7H247)
  (2R)-2,3-dihydroxy-3-methylbutanoate + NADP(+) = (2S)-2-acetolactate + NADPH + H(+) [RHEA:22068]
  (2R,3R)-2,3-dihydroxy-3-methylpentanoate + NADP(+) = (S)-2-ethyl-2-hydroxy-3-oxobutanoate + NADPH + H(+) [RHEA:13493]
Step 3 of 4: dihydroxy-acid dehydratase (EC 4.2.1.9). Genes: ilvD (NIES592_03900, A0A1U7H291)
  (2R)-2,3-dihydroxy-3-methylbutanoate = 3-methyl-2-oxobutanoate + H2O [RHEA:24809]
  (2R,3R)-2,3-dihydroxy-3-methylpentanoate = (S)-3-methyl-2-oxopentanoate + H2O [RHEA:27694]
Step 4 of 4: branched-chain-amino-acid transaminase (EC 2.6.1.42). Genes: ilvE (NIES592_00555, A0A1U7H4K9)
  L-valine + 2-oxoglutarate = 3-methyl-2-oxobutanoate + L-glutamate [RHEA:24813]
  L-leucine + 2-oxoglutarate = 4-methyl-2-oxopentanoate + L-glutamate [RHEA:18321]
  L-isoleucine + 2-oxoglutarate = (S)-3-methyl-2-oxopentanoate + L-glutamate [RHEA:24801]
